AGORA2 Citrobacter koseri FDAARGOS 164: Urea cycle
Organism: Citrobacter koseri FDAARGOS 164
7 reactions and 8 genes.

- Acetyl-CoA + L-glutamate -> N-acetyl-L-glutamate(2-) + CoA + H+ in the cytosol. N-acetylglutamate synthase (EC 2.3.1.1), encoded by Citrobacter_koseri_FDAARGOS_164__.RAST.CDS.741.
- N(2)-acetyl-L-ornithine + H2O <-> Acetate + Ornithine in the cytosol. Acetylornithine deacetylase, reversible (EC 3.5.1.14, 3.5.1.16), encoded by Citrobacter_koseri_FDAARGOS_164__.RAST.CDS.1876.
- Carbamoyl phosphate + Ornithine <-> L-citrulline + H+ + phosphate in the cytosol. ornithine carbamoyltransferase (EC 2.1.3.3), encoded by Citrobacter_koseri_FDAARGOS_164__.RAST.CDS.2224 or Citrobacter_koseri_FDAARGOS_164__.RAST.CDS.2229.
- H+ + Ornithine -> CO2 + Putrescine in the cytosol. Ornithine Decarboxylase (EC 4.1.1.17), encoded by Citrobacter_koseri_FDAARGOS_164__.RAST.CDS.873 or Citrobacter_koseri_FDAARGOS_164__.RAST.CDS.3087.
- S-Adenosylmethioninamine + Putrescine -> 5-Methylthioadenosine + H+ + Spermidine in the cytosol. Spermidine Synthase (EC 2.5.1.16), encoded by Citrobacter_koseri_FDAARGOS_164__.RAST.CDS.2513.
- 2-acetamido-5-oxopentanoate + NADP+ + phosphate <-> N-acetyl-L-gamma-glutamyl phosphate(3-) + H+ + NADPH in the cytosol. N-acetyl-g-glutamyl-phosphate reductase (EC 1.2.1.38), encoded by Citrobacter_koseri_FDAARGOS_164__.RAST.CDS.1877.
- L-Glutamate 5-semialdehyde -> 1-Pyrroline-5-carboxylate + H2O + H+ in the cytosol. L-Glutamate 5-Semialdehyde Dehydratase (Spontaneous), no gene assigned.

Genes: Citrobacter_koseri_FDAARGOS_164__.RAST.CDS.741, Citrobacter_koseri_FDAARGOS_164__.RAST.CDS.1876, Citrobacter_koseri_FDAARGOS_164__.RAST.CDS.1877, Citrobacter_koseri_FDAARGOS_164__.RAST.CDS.2224, Citrobacter_koseri_FDAARGOS_164__.RAST.CDS.2229, Citrobacter_koseri_FDAARGOS_164__.RAST.CDS.873, Citrobacter_koseri_FDAARGOS_164__.RAST.CDS.3087, Citrobacter_koseri_FDAARGOS_164__.RAST.CDS.2513